Organism: Triticum dicoccoides
Source: MapMan bin assignment (PLAZA 5.0)

Genes assigned to this bin (6):
- LOC119268854 (probable phosphoribosylformylglycinamidine synthase, chloroplastic/mitochondrial)
- LOC119288831 (probable phosphoribosylformylglycinamidine synthase, chloroplastic/mitochondrial)
- LOC119321209 (probable phosphoribosylformylglycinamidine synthase, chloroplastic/mitochondrial)
- LOC119349219 (probable phosphoribosylformylglycinamidine synthase, chloroplastic/mitochondrial)
- LOC119354993 (probable phosphoribosylformylglycinamidine synthase, chloroplastic/mitochondrial)
- LOC119364126 (probable phosphoribosylformylglycinamidine synthase, chloroplastic/mitochondrial)

MapMan bin: Nucleotide metabolism > purines > ribonucleotide (RN) anabolism > formylglycinamidine RN synthase
Identifier: 6.1.1.4
Parent bin: Nucleotide metabolism > purines > ribonucleotide (RN) anabolism
